EMBL GEMs Thermotoga profunda AZM34c06: Galactose metabolism
Organism: Thermotoga profunda AZM34c06
4 reactions and 3 genes.
The model file names no subsystems; reactions are grouped by the subsystem or pathway that their identifiers have in BiGG, VMH, KEGG or MetaCyc, so a group may be only a fragment of its pathway.

1. Galactose 1 phosphate uridylyltransferase, EC 2.7.7.64
   Alpha-D-Galactose 1-phosphate + H+ + UTP ⇌ Diphosphate + UDPgalactose  (cytosol)
   Genes: WP_041082838.1 or WP_041084105.1

2. Raffinose galactohydrolase, EC 3.2.1.22
   H2O + Raffinose → D-Galactose + Sucrose  (cytosol)

3. Beta-glucuronidase (tryptophanyl)
   H2O + Tryptophanyl-beta-D-glucuronide → D-Glucuronate + H+ + L-Tryptophan  (cytosol)
   Genes: WP_041082805.1

4. Glucuronosyltransferase (tryptophanyl)
   L-Tryptophan + UDP-D-glucuronate ⇌ UDP + Tryptophanyl-beta-D-glucuronide  (cytosol)

Genes: WP_041082838.1, WP_041084105.1, WP_041082805.1